Arginine biosynthesis in Henningerozyma blattae
Subsystem of Tetrapisispora_blattae (Yeast-Species-GEMs, models), a genome-scale metabolic model of Henningerozyma blattae. It holds 20 reactions and 15 genes.

reaction | equation | compartment | EC | gene rule | PMID
acetylglutamate kinase | ATP + N-acetyl-L-glutamate → ADP + N-acetyl-L-gamma-glutamyl phosphate | mitochondrion | 1.2.1.38, 2.7.2.8 | ARG5,6 | -
N-acetyl-g-glutamyl-phosphate reductase | H+ + N-acetyl-L-gamma-glutamyl phosphate + NADPH → 2-acetamido-5-oxopentanoate + NADP(+) + phosphate | mitochondrion | 1.2.1.38, 2.7.2.8 | ARG5,6 | -
acteylornithine transaminase | 2-acetamido-5-oxopentanoate + L-glutamate → 2-oxoglutarate + N(2)-acetyl-L-ornithine | mitochondrion | 2.6.1.11 | ARG8 | -
L-alanine transaminase | 2-oxoglutarate + L-alanine ⇌ L-glutamate + pyruvate | mitochondrion | 2.6.1.2 | ALT1 | -
aspartate transaminase | L-glutamate + oxaloacetate → 2-oxoglutarate + L-aspartate | mitochondrion | 2.6.1.1 | AAT1 | -
L-erythro-4-hydroxyglutamate:2-oxoglutarate aminotransferase | 2-oxoglutarate + erythro-4-hydroxy-L-glutamic acid → 4-hydroxy-2-oxoglutarate + L-glutamate | mitochondrion | 2.6.1.1 | AAT1 | -
N-acteylglutamate synthase | acetyl-CoA + L-glutamate ⇌ CoA + H+ + N-acetyl-L-glutamate | mitochondrion | 2.3.1.1, 2.3.1.35 | ARG2 or ARG7 | -
ornithine transacetylase | L-glutamate + N(2)-acetyl-L-ornithine → N-acetyl-L-glutamate + ornithine | mitochondrion | 2.3.1.1, 2.3.1.35 | ARG7 | -
arginase | H2O + L-arginine → ornithine + urea | cytoplasm | 3.5.3.1 | CAR1 | -
ornithine carbamoyltransferase | carbamoyl phosphate + ornithine → H+ + L-citrulline + phosphate | cytoplasm | 2.1.3.3 | ARG3 | -
argininosuccinate synthase | ATP + L-aspartate + L-citrulline ⇌ (N(omega)-L-arginino)succinic acid + AMP + diphosphate + H+ | cytoplasm | 6.3.4.5 | ARG1 | -
argininosuccinate lyase | (N(omega)-L-arginino)succinic acid ⇌ fumarate + L-arginine | cytoplasm | 4.3.2.1 | ARG4 | -
aspartate transaminase | 2-oxoglutarate + L-aspartate ⇌ L-glutamate + oxaloacetate | cytoplasm | 2.6.1.1 | AAT2 or AAT1 | -
glutamate dehydrogenase (NAD) | H2O + L-glutamate + NAD → 2-oxoglutarate + ammonium + H+ + NADH | cytoplasm | 1.4.1.2 | GDH2 | -
glutamate dehydrogenase (NADP) | 2-oxoglutarate + ammonium + H+ + NADPH → H2O + L-glutamate + NADP(+) | cytoplasm | 1.4.1.4 | GDH3 or GDH1 | -
glutamine synthetase | ammonium + ATP + L-glutamate → ADP + H+ + L-glutamine + phosphate | cytoplasm | 6.3.1.2 | GLN1 | -
L-erythro-4-hydroxyglutamate:2-oxoglutarate aminotransferase | 2-oxoglutarate + erythro-4-hydroxy-L-glutamic acid → 4-hydroxy-2-oxoglutarate + L-glutamate | cytoplasm | 2.6.1.1 | AAT2 | -
aspartate transaminase | 2-oxoglutarate + L-aspartate ⇌ L-glutamate + oxaloacetate | peroxisome | 2.6.1.1 | AAT2 | -
tyrosine transaminase | 3-(4-hydroxyphenyl)pyruvate + L-glutamate → 2-oxoglutarate + L-tyrosine | peroxisome | 2.6.1.1 | AAT2 | -
L-erythro-4-hydroxyglutamate:2-oxoglutarate aminotransferase | 2-oxoglutarate + erythro-4-hydroxy-L-glutamic acid → 4-hydroxy-2-oxoglutarate + L-glutamate | peroxisome | 2.6.1.1 | AAT2 | -

Genes: ARG5,6, ARG8, CAR1, ARG4, ARG1, AAT2, AAT1, GDH2, GDH3, GDH1, GLN1, ALT1, ARG2, ARG7, ARG3